LPS lipid A biosynthesis in Paenibacillus uliginis N3/975

Class: Bacterial outer membrane biogenesis. Proteins placed by automatic annotation (unreviewed entries).

Member: glucosamine-1-phosphate N-acetyltransferase (EC 2.3.1.157); UDP-N-acetylglucosamine diphosphorylase (EC 2.7.7.23). Genes: glmU (SAMN05661091_5978, A0A1X7HTJ2)
  alpha-D-glucosamine 1-phosphate + acetyl-CoA = N-acetyl-alpha-D-glucosamine 1-phosphate + CoA + H(+) [RHEA:13725]
  N-acetyl-alpha-D-glucosamine 1-phosphate + UTP + H(+) = UDP-N-acetyl-alpha-D-glucosamine + diphosphate [RHEA:13509]
Member: UDP-3-O-(3-hydroxymyristoyl)glucosamine N-acyltransferase (EC 2.3.1.191). Genes: lpxD (SAMN05661091_0283, A0A1X7GA92)
  a UDP-3-O-[(3R)-3-hydroxyacyl]-alpha-D-glucosamine + a (3R)-hydroxyacyl-[ACP] = a UDP-2-N,3-O-bis[(3R)-3-hydroxyacyl]-alpha-D-glucosamine + holo-[ACP] + H(+) [RHEA:53836]
